Pathway: Phosphotransferase system (PTS) - Shouchella hunanensis
KEGG pathway shua02060
Organism: Shouchella hunanensis (Prokaryotes > Bacteria > Bacilli > Shouchella)
Derived from the reference map by orthology, which does not show that the pathway is active here.
Class: Environmental Information Processing > Membrane transport

Interactions and regulation (reference wiring, genes placed by orthology)
Key: -> activation, -| inhibition, => induced expression, =| repressed expression, --- binding, -+- dissociation, ..> indirect effect, -/- lost interaction, ... state change.
ptsP -> PQ477_01305 [ptsH]/PQ477_13155 [ptsH] (phosphorylation)
PQ477_01305 [ptsH]/PQ477_13155 [ptsH] -> PQ477_16785 [crr]; PQ477_09425 [scrA]; PQ477_11245 [bglF]; the complex of treP + PQ477_16785 [crr]; the complex of PQ477_10585 [celB] + PQ477_10595 [celA] + PQ477_10590 [celC]; PQ477_02305 [cmtB]/PQ477_11415 [cmtB]/PQ477_02315 [mtlA]; the complex of PQ477_12845 [gatB]/PQ477_13735 [gatB] + PQ477_12850 [gatC] + PQ477_12840 [gatA]/PQ477_13730 [gatA]; the complex of PQ477_11405 [ulaA]/PQ477_18300 [ulaA] + PQ477_11410 [ulaB]/PQ477_18305 [ulaB]; ptsG (phosphorylation)
PQ477_16785 [crr] is linked to D-Glucose 6-phosphate (relation type not given)
ptsG is linked to D-Glucose 6-phosphate (relation type not given)
PQ477_16785 [crr] is linked to Maltose 6'-phosphate/D-Glucose 6-phosphate (relation type not given)
PQ477_11245 [bglF] is linked to Arbutin 6-phosphate/Salicin 6-phosphate (relation type not given)
PQ477_09425 [scrA] is linked to Sucrose 6-phosphate (relation type not given)
PQ477_16785 [crr] is linked to Arbutin 6-phosphate/Salicin 6-phosphate/6-Phospho-beta-D-glucosyl-(1,4)-D-glucose (relation type not given)
PQ477_16785 [crr] is linked to N-Acetylmuramic acid 6-phosphate (relation type not given)
The complex of treP + PQ477_16785 [crr] is linked to alpha,alpha'-Trehalose 6-phosphate (relation type not given)
The complex of PQ477_12845 [gatB]/PQ477_13735 [gatB] + PQ477_12850 [gatC] + PQ477_12840 [gatA]/PQ477_13730 [gatA] is linked to Galactitol 1-phosphate (relation type not given)
PQ477_02305 [cmtB]/PQ477_11415 [cmtB]/PQ477_02315 [mtlA] is linked to D-Mannitol 1-phosphate (relation type not given)
The complex of PQ477_11405 [ulaA]/PQ477_18300 [ulaA] + PQ477_11410 [ulaB]/PQ477_18305 [ulaB] is linked to L-Ascorbate 6-phosphate (relation type not given)
The complex of PQ477_10585 [celB] + PQ477_10595 [celA] + PQ477_10590 [celC] is linked to N,N'-Diacetylchitobiose 6'-phosphate/6-Phospho-beta-D-glucosyl-(1,4)-D-glucose (relation type not given)
PQ477_01305 [ptsH]/PQ477_13155 [ptsH] -> PQ477_05475 [fruA]/PQ477_14270 [fruA]/PQ477_05470 [fruB] (phosphorylation)
D-Glucose is linked to PQ477_16785 [crr] (relation type not given)
pfkB is linked to beta-D-Fructose 1,6-bisphosphate (relation type not given)
Maltose/D-Glucose is linked to PQ477_16785 [crr] (relation type not given)
D-Glucose/D-Glucoside is linked to ptsG (relation type not given)
Sucrose is linked to PQ477_09425 [scrA] (relation type not given)
Arbutin/Salicin is linked to PQ477_11245 [bglF] (relation type not given)
Arbutin/Salicin/Cellobiose is linked to PQ477_16785 [crr] (relation type not given)
alpha,alpha-Trehalose is linked to the complex of treP + PQ477_16785 [crr] (relation type not given)
N-Acetylmuramate is linked to PQ477_16785 [crr] (relation type not given)
Galactitol is linked to the complex of PQ477_12845 [gatB]/PQ477_13735 [gatB] + PQ477_12850 [gatC] + PQ477_12840 [gatA]/PQ477_13730 [gatA] (relation type not given)
Mannitol is linked to PQ477_02305 [cmtB]/PQ477_11415 [cmtB]/PQ477_02315 [mtlA] (relation type not given)
Ascorbate is linked to the complex of PQ477_11405 [ulaA]/PQ477_18300 [ulaA] + PQ477_11410 [ulaB]/PQ477_18305 [ulaB] (relation type not given)
Cellobiose/Chitobiose is linked to the complex of PQ477_10585 [celB] + PQ477_10595 [celA] + PQ477_10590 [celC] (relation type not given)

Genes
ptsP (PQ477_01300): phosphoenolpyruvate--protein phosphotransferase [K08483; EC 2.7.3.9]
PQ477_01305: phosphocarrier protein HPr [K02784]
PQ477_13155: HPr family phosphocarrier protein [K02784]
ptsG (PQ477_08705): glucose-specific PTS transporter subunit IIBC [K20118; EC 2.7.1.199]
PQ477_16785: PTS glucose transporter subunit IIA [K02777; EC 2.7.1.-]
PQ477_09425: PTS transporter subunit EIIC [K02810; EC 2.7.1.211]
PQ477_11245: beta-glucoside-specific PTS transporter subunit IIABC [K02757; EC 2.7.1.-]
treP (PQ477_14230): PTS system trehalose-specific EIIBC component [K02819; EC 2.7.1.201]
PQ477_02305: PTS sugar transporter subunit IIA [K02798; EC 2.7.1.197]
PQ477_11415: PTS sugar transporter subunit IIA [K02798; EC 2.7.1.197]
PQ477_02315: PTS mannitol-specific transporter subunit IIBC [K02800; EC 2.7.1.197]
PQ477_10590: PTS lactose/cellobiose transporter subunit IIA [K02759; EC 2.7.1.196, 2.7.1.205]
PQ477_10595: PTS sugar transporter subunit IIB [K02760; EC 2.7.1.196, 2.7.1.205]
PQ477_10585: PTS sugar transporter subunit IIC [K02761]
PQ477_12840: PTS sugar transporter subunit IIA [K02773; EC 2.7.1.200]
PQ477_13730: PTS sugar transporter subunit IIA [K02773; EC 2.7.1.200]
PQ477_12845: PTS sugar transporter subunit IIB [K02774; EC 2.7.1.200]
PQ477_13735: PTS sugar transporter subunit IIB [K02774; EC 2.7.1.200]
PQ477_12850: galactitol-specific PTS transporter subunit IIC [K02775]
PQ477_11410: PTS sugar transporter subunit IIB [K02822; EC 2.7.1.194]
PQ477_18305: PTS sugar transporter subunit IIB [K02822; EC 2.7.1.194]
PQ477_11405: PTS ascorbate transporter subunit IIC [K03475]
PQ477_18300: PTS ascorbate transporter subunit IIC [K03475]
PQ477_05475: fructose-specific PTS transporter subunit EIIC [K02770; EC 2.7.1.202]
PQ477_14270: fructose-specific PTS transporter subunit EIIC [K02770; EC 2.7.1.202]
PQ477_05470: fructose PTS transporter subunit IIA [K02768; EC 2.7.1.202]
pfkB (PQ477_14265): 1-phosphofructokinase [K00882; EC 2.7.1.56]
